L-histidine biosynthesis in Pseudorhodobacter turbinis

Class: Amino-acid biosynthesis. Proteins placed by automatic annotation (unreviewed entries).

Sub-pathway: L-histidine from 5-phospho-alpha-D-ribose 1-diphosphate
Step 1 of 9: ATP phosphoribosyltransferase (EC 2.4.2.17). Genes: EOK75_17045 (A0A4P8EJQ6)
  1-(5-phospho-beta-D-ribosyl)-ATP + diphosphate = 5-phospho-alpha-D-ribose 1-diphosphate + ATP [RHEA:18473]
Step 2 of 9: phosphoribosyl-ATP diphosphatase (EC 3.6.1.31). Genes: hisE (EOK75_15580, A0A4P8EKD0)
  1-(5-phospho-beta-D-ribosyl)-ATP + H2O = 1-(5-phospho-beta-D-ribosyl)-5'-AMP + diphosphate + H(+) [RHEA:22828]
Step 3 of 9: phosphoribosyl-AMP cyclohydrolase (EC 3.5.4.19); phosphoribosyl-ATP diphosphatase (EC 3.6.1.31). Genes: hisI (EOK75_13925, A0A4P8EIV0)
  1-(5-phospho-beta-D-ribosyl)-5'-AMP + H2O = 1-(5-phospho-beta-D-ribosyl)-5-[(5-phospho-beta-D-ribosylamino)methylideneamino]imidazole-4-carboxamide [RHEA:20049]
  1-(5-phospho-beta-D-ribosyl)-ATP + H2O = 1-(5-phospho-beta-D-ribosyl)-5'-AMP + diphosphate + H(+) [RHEA:22828]
Step 4 of 9: 1-(5-phosphoribosyl)-5-[(5-phosphoribosylamino)methylideneamino]imidazole-4-carboxamide isomerase (EC 5.3.1.16). Genes: hisA (EOK75_15590, A0A4P8EJJ8)
  1-(5-phospho-beta-D-ribosyl)-5-[(5-phospho-beta-D-ribosylamino)methylideneamino]imidazole-4-carboxamide = 5-[(5-phospho-1-deoxy-D-ribulos-1-ylimino)methylamino]-1-(5-phospho-beta-D-ribosyl)imidazole-4-carboxamide [RHEA:15469]
Step 5 of 9: imidazole glycerol-phosphate synthase (EC 4.3.2.10). Genes: hisF (EOK75_15585, A0A4P8EJH6)
  5-[(5-phospho-1-deoxy-D-ribulos-1-ylimino)methylamino]-1-(5-phospho-beta-D-ribosyl)imidazole-4-carboxamide + L-glutamine = D-erythro-1-(imidazol-4-yl)glycerol 3-phosphate + 5-amino-1-(5-phospho-beta-D-ribosyl)imidazole-4-carboxamide + L-glutamate + H(+) [RHEA:24793]
Step 5 of 9: imidazole glycerol-phosphate synthase (EC 4.3.2.10); glutaminase (EC 3.5.1.2). Genes: hisH (EOK75_15600, A0A4P8EJM4)
  5-[(5-phospho-1-deoxy-D-ribulos-1-ylimino)methylamino]-1-(5-phospho-beta-D-ribosyl)imidazole-4-carboxamide + L-glutamine = D-erythro-1-(imidazol-4-yl)glycerol 3-phosphate + 5-amino-1-(5-phospho-beta-D-ribosyl)imidazole-4-carboxamide + L-glutamate + H(+) [RHEA:24793]
  L-glutamine + H2O = L-glutamate + NH4(+) [RHEA:15889]
Step 6 of 9: imidazoleglycerol-phosphate dehydratase (EC 4.2.1.19). Genes: hisB (EOK75_15605, A0A4P8EJN6)
  D-erythro-1-(imidazol-4-yl)glycerol 3-phosphate = 3-(imidazol-4-yl)-2-oxopropyl phosphate + H2O [RHEA:11040]
Step 7 of 9: histidinol-phosphate transaminase (EC 2.6.1.9). Genes: hisC (EOK75_11885, A0A4P8EHK5)
  L-histidinol phosphate + 2-oxoglutarate = 3-(imidazol-4-yl)-2-oxopropyl phosphate + L-glutamate [RHEA:23744]
Step 9 of 9: histidinol dehydrogenase (EC 1.1.1.23). Genes: hisD (EOK75_15880, A0A4P8EJS0)
  L-histidinol + 2 NAD(+) + H2O = L-histidine + 2 NADH + 3 H(+) [RHEA:20641]
